Organism: Sporofaciens musculi. Proteins placed by automatic annotation (unreviewed entries).

Sub-pathway: L-isoleucine from 2-oxobutanoate
Step 1 of 4: acetolactate synthase (EC 2.2.1.6). Genes: ilvN (GN277_11690, A0A7X3MGN2), ilvB (GN277_13640, A0A7X3MH92), ilvB (GN277_23425, A0A7X3MKN1), ilvB (GN277_16860, A0A7X3SJX4), ilvN (GN277_16855, A0A7X3SJZ7), ilvN (GN277_28610, A0A7X3SM45), ilvB (GN277_28615, A0A7X3SM82)
  2 pyruvate + H(+) = (2S)-2-acetolactate + CO2 [RHEA:25249]
Step 2 of 4: ketol-acid reductoisomerase (NADP(+)) (EC 1.1.1.86); ketol-acid reductoisomerase [NAD(P)(+)] (EC 1.1.1.383). Genes: ilvC (GN277_11695, A0A7X3MGV7)
  (2R)-2,3-dihydroxy-3-methylbutanoate + NADP(+) = (2S)-2-acetolactate + NADPH + H(+) [RHEA:22068]
  (2R,3R)-2,3-dihydroxy-3-methylpentanoate + NADP(+) = (S)-2-ethyl-2-hydroxy-3-oxobutanoate + NADPH + H(+) [RHEA:13493]
Step 3 of 4: dihydroxy-acid dehydratase (EC 4.2.1.9). Genes: ilvD (GN277_13645, A0A7X3MHA9)
  (2R,3R)-2,3-dihydroxy-3-methylpentanoate = (S)-3-methyl-2-oxopentanoate + H2O [RHEA:27694]
  (2R)-2,3-dihydroxy-3-methylbutanoate = 3-methyl-2-oxobutanoate + H2O [RHEA:24809]
Step 4 of 4: branched-chain-amino-acid transaminase (EC 2.6.1.42). Genes: GN277_16850 (A0A7X3SK37)
  L-isoleucine + 2-oxoglutarate = (S)-3-methyl-2-oxopentanoate + L-glutamate [RHEA:24801]
  L-leucine + 2-oxoglutarate = 4-methyl-2-oxopentanoate + L-glutamate [RHEA:18321]
  L-valine + 2-oxoglutarate = 3-methyl-2-oxobutanoate + L-glutamate [RHEA:24813]

Pathway: L-isoleucine biosynthesis (amino-acid biosynthesis) in Sporofaciens musculi.
